# RNA processing > ribonuclease activities > RNA-dependent RNase P complex

Organism: Fragaria vesca
Source: MapMan bin assignment (PLAZA 5.0)

RNA processing > ribonuclease activities > RNA-dependent RNase P complex > component POP1 (1):
- FvH4_1g27070

RNA processing > ribonuclease activities > RNA-dependent RNase P complex > component RPP30/POP2 (1):
- FvH4_3g34550

RNA processing > ribonuclease activities > RNA-dependent RNase P complex > component RPP38/POP3 (1):
FvH4_1g26230

RNA processing > ribonuclease activities > RNA-dependent RNase P complex > component RPP29/POP4 (1):
- FvH4_6g15400

RNA processing > ribonuclease activities > RNA-dependent RNase P complex > component RPP14/POP5 (1):
FvH4_7g33290

RNA processing > ribonuclease activities > RNA-dependent RNase P complex > component RPP25/POP6 or RPP20/POP7 (5):
- FvH4_2g19311
- FvH4_2g38031
- FvH4_6g37350
- FvH4_2g13290
- FvH4_1g23910

RNA processing > ribonuclease activities > RNA-dependent RNase P complex > component RPP21 (2):
FvH4_4g36830 FvH4_5g02380

Identifier: 16.6.3
Parent bin: RNA processing > ribonuclease activities
Child terms with annotated genes: RNA processing > ribonuclease activities > RNA-dependent RNase P complex > component POP1 (1); RNA processing > ribonuclease activities > RNA-dependent RNase P complex > component RPP30/POP2 (1); RNA processing > ribonuclease activities > RNA-dependent RNase P complex > component RPP38/POP3 (1); RNA processing > ribonuclease activities > RNA-dependent RNase P complex > component RPP29/POP4 (1); RNA processing > ribonuclease activities > RNA-dependent RNase P complex > component RPP14/POP5 (1); RNA processing > ribonuclease activities > RNA-dependent RNase P complex > component RPP25/POP6 or RPP20/POP7 (5); RNA processing > ribonuclease activities > RNA-dependent RNase P complex > component RPP21 (2)
